# Protein biosynthesis > organelle machinery > mitochondrial ribosome > large ribosomal subunit proteome > component mtRPL28

Organism: Zoysia japonica ssp. nagirizaki
Source: MapMan bin assignment (PLAZA 5.0)

Genes assigned to this bin (1):
- Zjn_sc00001.1.g07660.1.am.mkhc

Identifier: 17.7.1.1.25
Parent bin: Protein biosynthesis > organelle machinery > mitochondrial ribosome > large ribosomal subunit proteome
